# Lipid metabolism > glycerolipid biosynthesis > phosphatidate > endoplasmic reticulum phosphatidate biosynthesis > glycerol-3-phosphate acyltransferase (GPAT9)

Organism: Ananas comosus
Source: MapMan bin assignment (PLAZA 5.0)

Genes assigned to this bin (2):
- Aco014483
- LOC109715168 (glycerol-3-phosphate acyltransferase 3-like)

Identifier: 5.2.1.2.3
Parent bin: Lipid metabolism > glycerolipid biosynthesis > phosphatidate > endoplasmic reticulum phosphatidate biosynthesis
